formaldehyde oxidation II (glutathione-dependent)

Organism: Cicer arietinum ICC4958
Source: Carietinum_icc4958Cyc enzyme list, placed on PMN pathways by enzyme name (computationally predicted pathway/genome database)

Reaction steps:
1. formaldehyde + glutathione => S-(hydroxymethyl)glutathione (EC 4.4.1.22; RXN-2961; spontaneous)
2. S-(hydroxymethyl)glutathione + NAD(P)+ => S-formylglutathione + NAD(P)H + H+ (EC 1.1.1.284; RXN-2962)
   enzyme: S-(hydroxymethyl)glutathione dehydrogenase, encoded by Ca_07431, Ca_08944
3. S-formylglutathione + H2O => H+ + formate + glutathione (EC 3.1.2.12; S-FORMYLGLUTATHIONE-HYDROLASE-RXN)
   enzyme: S-formylglutathione hydrolase, encoded by Ca_26869, Ca_08114

Genes (4): Ca_07431, Ca_08944, Ca_26869, Ca_08114

Identifier: PWY-1801
Synonyms: formaldehyde oxidation II (GSH-dependent)
Pathway class: Formaldehyde Oxidation
Evidence in the reference record: experimental

Summary (from the reference record of this pathway):
This pathway is required for the detoxification of formaldehyde and occurs in both bacteria and eukaryotes. Two enzymes involved in this pathway have been characterized in Arabidopsis thaliana: S-formylglutathione hydrolase [PMID 11888210] and glutathione-dependent formaldehyde dehydrogenase [PMID 8944774, 17087482].
